CTP biosynthesis via de novo pathway in Jiangella ureilytica

Class: Pyrimidine metabolism. Proteins placed by automatic annotation (unreviewed entries).

Sub-pathway: UDP from UMP (UMPK route)
Step 1 of 1: UMP kinase (EC 2.7.4.22). Genes: pyrH (E1212_00415, A0A4R4S2H7)
  UMP + ATP = UDP + ADP [RHEA:24400]

Sub-pathway: CTP from UDP
Step 2 of 2: CTP synthase (glutamine hydrolyzing) (EC 6.3.4.2). Genes: pyrG (E1212_20835, A0A4R4RJB6)
  UTP + L-glutamine + ATP + H2O = CTP + L-glutamate + ADP + phosphate + 2 H(+) [RHEA:26426]
  UTP + NH4(+) + ATP = CTP + ADP + phosphate + 2 H(+) [RHEA:16597]
  L-glutamine + H2O = L-glutamate + NH4(+) [RHEA:15889]
